L-threonine degradation via oxydo-reductase pathway in Brevundimonas intermedia

Class: Amino-acid degradation. Proteins placed by automatic annotation (unreviewed entries).

Sub-pathway: glycine from L-threonine
Step 2 of 2: glycine C-acetyltransferase (EC 2.3.1.29). Genes: kbl (EGY25_01290, A0A4Y9S1N9)
  glycine + acetyl-CoA = (2S)-2-amino-3-oxobutanoate + CoA [RHEA:20736]
